Organism: Mesoflavibacter zeaxanthinifaciens subsp. sabulilitoris. Proteins placed by automatic annotation (unreviewed entries).

Sub-pathway: heme O from protoheme
Step 1 of 1: heme o synthase (EC 2.5.1.141). Genes: cyoE (C7H61_04555, A0A2T1NIR2)
  heme b + (2E,6E)-farnesyl diphosphate + H2O = Fe(II)-heme o + diphosphate [RHEA:28070]

Pathway: heme O biosynthesis (porphyrin-containing compound metabolism) in Mesoflavibacter zeaxanthinifaciens subsp. sabulilitoris.
